Lipid metabolism > glycerolipid biosynthesis > phosphatidylethanolamine > mitochondrial phosphatidylserine decarboxylation pathway > phosphatidylserine-transfer-dependent route > UPS2-Mdm35 phospholipid transfer complex
Lotus japonicus, MapMan bin assignment (PLAZA 5.0)

Identifier: 5.2.4.3.1.1
Parent bin: Lipid metabolism > glycerolipid biosynthesis > phosphatidylethanolamine > mitochondrial phosphatidylserine decarboxylation pathway > phosphatidylserine-transfer-dependent route
Child terms with annotated genes: Lipid metabolism > glycerolipid biosynthesis > phosphatidylethanolamine > mitochondrial phosphatidylserine decarboxylation pathway > phosphatidylserine-transfer-dependent route > UPS2-Mdm35 phospholipid transfer complex > component UPS2 (1); Lipid metabolism > glycerolipid biosynthesis > phosphatidylethanolamine > mitochondrial phosphatidylserine decarboxylation pathway > phosphatidylserine-transfer-dependent route > UPS2-Mdm35 phospholipid transfer complex > component Mdm35 (1)

Lipid metabolism > glycerolipid biosynthesis > phosphatidylethanolamine > mitochondrial phosphatidylserine decarboxylation pathway > phosphatidylserine-transfer-dependent route > UPS2-Mdm35 phospholipid transfer complex > component UPS2 (1):
- Lj3g0003495

Lipid metabolism > glycerolipid biosynthesis > phosphatidylethanolamine > mitochondrial phosphatidylserine decarboxylation pathway > phosphatidylserine-transfer-dependent route > UPS2-Mdm35 phospholipid transfer complex > component Mdm35 (1):
- Lj1g0005823
